2666183.42 (emmamglass/ProbioticsAndWomensHealth): alpha-Linolenic acid metabolism
Organism: Pseudomonas juntendi
3 reactions and 1 gene.
The model file names no subsystems; reactions are grouped by the subsystem or pathway that their identifiers have in BiGG, VMH, KEGG or MetaCyc, so a group may be only a fragment of its pathway.
Gene identifiers with a prefix, such as ppf:Pput_3605, appear to be sequence matches in KEGG and can belong to other species.

- (+)-7-Isojasmonic acid CoA + Acetyl-CoA <=> 3-Oxo-OPC4-CoA + CoA in the cytosol. rxn07689 (EC 2.3.1.16), encoded by ppf:Pput_3605.
- OPC6-CoA + Acetyl-CoA <=> 3-Oxo-OPC8-CoA + CoA in the cytosol. rxn07681 (EC 2.3.1.16), encoded by ppf:Pput_3605.
- OPC4-CoA + Acetyl-CoA <=> 3-Oxo-OPC6-CoA + CoA in the cytosol. rxn07685 (EC 2.3.1.16), encoded by ppf:Pput_3605.